Cell wall biosynthesis in Paraburkholderia fungorum
Subsystem of Paraburkholderia_fungorum_MAG_02_testmultiplegenomes (TheMEMOLab/SalmonMicrobialGenomeAtlas_SMGA), a genome-scale metabolic model of Paraburkholderia fungorum. It holds 33 reactions and 27 genes.

1. N-Acetyl-D-glucosamine(anhydrous)N-Acetylmuramyl-tripeptide amidase (AGM3PA)
   N-Acetyl-D-glucosamine(anhydrous)N-Acetylmuramyl-tripeptide + H2O → L-alanine-D-glutamate-meso-2,6-diaminoheptanedioate + N-Acetyl-D-glucosamine(anhydrous)N-Acetylmuramic acid  (cytosol)
   Genes: Paraburkholderia_fungorum_MAG_02__testmultiplegenomes.RAST.CDS.5749 or Paraburkholderia_fungorum_MAG_02__testmultiplegenomes.RAST.CDS.3382

2. apolipoprotein N-acyltransferase (phosphatidylethanolamine, periplasm) (ALPATE160)
   applipoprotein + phosphatidylethanolamine (dihexadecanoyl, n-C16:0) ⇌ 2-Acyl-sn-glycero-3-phosphoethanolamine (n-C16:0) + H+ + Lipoprotein  (cytosol)
   Genes: Paraburkholderia_fungorum_MAG_02__testmultiplegenomes.RAST.CDS.7873

3. apolipoprotein N-acyltransferase (phosphatidylglycerol, periplasm) (ALPATG160)
   applipoprotein + Phosphatidylglycerol (dihexadecanoyl, n-C16:0) ⇌ 2-Acyl-sn-glycero-3-phosphoglycerol (n-C16:0) + H+ + Lipoprotein  (cytosol)
   Genes: Paraburkholderia_fungorum_MAG_02__testmultiplegenomes.RAST.CDS.7873

4. anhydrous-N-Acetylmuramyl-tripeptide amidase (AM3PA)
   1,6-anhydrous-N-Acetylmuramyl-tripeptide + H2O → L-alanine-D-glutamate-meso-2,6-diaminoheptanedioate + 1,6-anhydrous-N-Acetylmuramate  (cytosol)
   Genes: Paraburkholderia_fungorum_MAG_02__testmultiplegenomes.RAST.CDS.5749 or Paraburkholderia_fungorum_MAG_02__testmultiplegenomes.RAST.CDS.3382

5. 1,6-anhydrous-N-Acetylmuramate kinase (ANHMK)
   1,6-anhydrous-N-Acetylmuramate + ATP + H2O → N-acetylmuramate 6-phosphate + ADP + H+  (cytosol)
   Genes: Paraburkholderia_fungorum_MAG_02__testmultiplegenomes.RAST.CDS.7858

6. anhydrous-N-Acetylmuramyl-tetrapeptide amidase (AM4PA)
   1,6-anhydrous-N-Acetylmuramyl-tetrapeptide + H2O → L-alanine-D-glutamate-meso-2,6-diaminoheptanedioate-D-alanine + 1,6-anhydrous-N-Acetylmuramate  (cytosol)
   Genes: Paraburkholderia_fungorum_MAG_02__testmultiplegenomes.RAST.CDS.5749 or Paraburkholderia_fungorum_MAG_02__testmultiplegenomes.RAST.CDS.3382

7. UDP-N-acetylmuramate:L-alanyl-gamma-D-glutamyl-meso-diaminopimelate-D-alanine ligase (UM4PL)
   L-alanine-D-glutamate-meso-2,6-diaminoheptanedioate-D-alanine + ATP + UDP-N-acetylmuramate → ADP + H+ + phosphate + UDP-N-acetylmuramoyl-L-alanyl-D-gamma-glutamyl-meso-2,6-diaminopimelate-D-alanine  (cytosol)
   Genes: Paraburkholderia_fungorum_MAG_02__testmultiplegenomes.RAST.CDS.5731

8. UDP-N-acetylmuramoyl-L-alanyl-D-gamma-glutamyl-meso-2,6-diaminopimelate-D-alanine L,D-carboxypeptidase (UM4PCP)
   H2O + UDP-N-acetylmuramoyl-L-alanyl-D-gamma-glutamyl-meso-2,6-diaminopimelate-D-alanine → D-alanine + UDP-N-acetylmuramoyl-L-alanyl-D-gamma-glutamyl-meso-2,6-diaminopimelate  (cytosol)
   Genes: Paraburkholderia_fungorum_MAG_02__testmultiplegenomes.RAST.CDS.8231

9. D-alanine-polyphosphoribitol ligase (ALAPGPL)
   45 D-alanine + 45 ATP + Prenol-45n teichoic acid → 45 AMP + 45 H2O + 45 Diphosphate + Prenol-45n teichoic acid-alanine substituted  (cytosol)
   Genes: Paraburkholderia_fungorum_MAG_02__testmultiplegenomes.RAST.CDS.3783

10. murein D,D-carboxypeptidase (murein5px4p) (periplasm) (MDDCP1)
   H2O + two disacharide linked murein units, pentapeptide crosslinked tetrapeptide (A2pm->D-ala) (middle of chain) ⇌ D-alanine + two disacharide linked murein units, tetrapeptide corsslinked tetrapeptide (A2pm->D-ala) (middle of chain)  (cytosol)
   Genes: Paraburkholderia_fungorum_MAG_02__testmultiplegenomes.RAST.CDS.1131 or Paraburkholderia_fungorum_MAG_02__testmultiplegenomes.RAST.CDS.8641

11. murein D,D-carboxypeptidase (murein5p4p) (periplasm) (MDDCP4)
   H2O + two linked disacharide pentapeptide and tetrapeptide murein units (uncrosslinked, middle of chain) ⇌ D-alanine + two linked disacharide tetrapeptide murein units (uncrosslinked, middle of chain)  (cytosol)
   Genes: Paraburkholderia_fungorum_MAG_02__testmultiplegenomes.RAST.CDS.1131 or Paraburkholderia_fungorum_MAG_02__testmultiplegenomes.RAST.CDS.8641

12. UDP-N-acetylmuramoyl-L-alanyl-D-glutamyl-meso-2,6-diaminopimeloyl-D-alanyl-D-alanine synthetase (UGMDDS), EC 6.3.2.10
   D-Alanyl-D-alanine + ATP + UDP-N-acetylmuramoyl-L-alanyl-D-gamma-glutamyl-meso-2,6-diaminopimelate → ADP + H+ + phosphate + UDP-N-acetylmuramoyl-L-alanyl-D-glutamyl-meso-2,6-diaminopimeloyl-D-alanyl-D-alanine  (cytosol)
   Genes: Paraburkholderia_fungorum_MAG_02__testmultiplegenomes.RAST.CDS.5788

13. phospho-N-acetylmuramoyl-pentapeptide-transferase (meso-2,6-diaminopimelate) (PAPPT3), EC 2.7.8.13
   Undecaprenyl phosphate + UDP-N-acetylmuramoyl-L-alanyl-D-glutamyl-meso-2,6-diaminopimeloyl-D-alanyl-D-alanine → Undecaprenyl-diphospho-N-acetylmuramoyl-L-alanyl-D-glutamyl-meso-2,6-diaminopimeloyl-D-alanyl-D-alanine + UMP  (cytosol)
   Genes: Paraburkholderia_fungorum_MAG_02__testmultiplegenomes.RAST.CDS.5787

14. UDP-N-acetylglucosamine-N-acetylmuramyl-(pentapeptide)pyrophosphoryl-undecaprenol N-acetylglucosamine transferase (UAGPT3), EC 2.4.1.227
   UDP-N-acetyl-alpha-D-glucosamine(2-) + Undecaprenyl-diphospho-N-acetylmuramoyl-L-alanyl-D-glutamyl-meso-2,6-diaminopimeloyl-D-alanyl-D-alanine → H+ + Undecaprenyl-diphospho-N-acetylmuramoyl-(N-acetylglucosamine)-L-ala-D-glu-meso-2,6-diaminopimeloyl-D-ala-D-ala + UDP  (cytosol)
   Genes: Paraburkholderia_fungorum_MAG_02__testmultiplegenomes.RAST.CDS.5784

15. glutamine synthetase (uaagmda) (GLNSP3), EC 6.3.1.2
   ATP + Ammonium + Undecaprenyl-diphospho-N-acetylmuramoyl-(N-acetylglucosamine)-L-ala-D-glu-meso-2,6-diaminopimeloyl-D-ala-D-ala → ADP + H+ + phosphate + Undecaprenyl-diphospho-N-acetylmuramoyl-(N-acetylglucosamine)-L-alanyl-D-glutaminyl-meso-2,6-diaminopimeloyl-D-alanyl-D-alanine  (cytosol)
   Genes: Paraburkholderia_fungorum_MAG_02__testmultiplegenomes.RAST.CDS.1759

16. Peptidoglycan subunit synthesis (PEPGLY)
   Peptidoglycan polymer (n-1 subunits) + H+ + Undecaprenyl-diphospho-N-acetylmuramoyl-(N-acetylglucosamine)-L-ala-D-glu-meso-2,6-diaminopimeloyl-D-ala-D-ala → Peptidoglycan polymer (n subunits) + CO2 + Undecaprenyl diphosphate  (cytosol)
   Genes: Paraburkholderia_fungorum_MAG_02__testmultiplegenomes.RAST.CDS.8275 or Paraburkholderia_fungorum_MAG_02__testmultiplegenomes.RAST.CDS.6479

17. O16 antigen polymerase (periplasm) (O16AP1)
   2 O16 antigen undecaprenyl diphosphate ⇌ H+ + (O16 antigen)x2 undecaprenyl diphosphate + Undecaprenyl diphosphate  (cytosol)
   Genes: Paraburkholderia_fungorum_MAG_02__testmultiplegenomes.RAST.CDS.2514

18. O16 antigen polymerase (periplasm) (O16AP2)
   (O16 antigen)x2 undecaprenyl diphosphate + O16 antigen undecaprenyl diphosphate ⇌ H+ + (O16 antigen)x3 undecaprenyl diphosphate + Undecaprenyl diphosphate  (cytosol)
   Genes: Paraburkholderia_fungorum_MAG_02__testmultiplegenomes.RAST.CDS.2514

19. undecaprenyl-diphosphatase (UDCPDP)
   H2O + Undecaprenyl diphosphate → H+ + phosphate + Undecaprenyl phosphate  (cytosol)
   Genes: Paraburkholderia_fungorum_MAG_02__testmultiplegenomes.RAST.CDS.3063

20. phospho-N-acetylmuramoyl-pentapeptide-transferase (gamma-glutamate) (PAPPT2), EC 2.7.8.13
   UDP-N-acetylmuramoyl-L-alanyl-gamma-D-glutamyl-L-lysyl-D-alanyl-D-alanine + Undecaprenyl phosphate → Undecaprenyl-diphospho-N-acetylmuramoyl-L-alanyl-gamma-D-glutamyl-L-lysyl-D-alanyl-D-alanine + UMP  (cytosol)
   Genes: Paraburkholderia_fungorum_MAG_02__testmultiplegenomes.RAST.CDS.5787

21. UDP-N-acetylglucosamine-N-acetylmuramyl-(pentapeptide)pyrophosphoryl-undecaprenol N-acetylglucosamine transferase (UAGPT2), EC 2.4.1.227
   Undecaprenyl-diphospho-N-acetylmuramoyl-L-alanyl-gamma-D-glutamyl-L-lysyl-D-alanyl-D-alanine + UDP-N-acetyl-alpha-D-glucosamine(2-) → H+ + Undecaprenyl-diphospho-N-acetylmuramoyl-(N-acetylglucosamine)-L-alanyl-gamma-D-glutamyl-L-lysyl-D-alanyl-D-alanine + UDP  (cytosol)
   Genes: Paraburkholderia_fungorum_MAG_02__testmultiplegenomes.RAST.CDS.5784

22. glutamine synthetase (uaaGgla) (GLNSP2), EC 6.3.1.2, 6.3.5.-
   ATP + Ammonium + Undecaprenyl-diphospho-N-acetylmuramoyl-(N-acetylglucosamine)-L-alanyl-gamma-D-glutamyl-L-lysyl-D-alanyl-D-alanine → ADP + H+ + phosphate + Undecaprenyl-diphospho-N-acetylmuramoyl-(N-acetylglucosamine)-L-alanyl-D-isoglutaminyl-L-lysyl-D-alanyl-D-alanine  (cytosol)
   Genes: Paraburkholderia_fungorum_MAG_02__testmultiplegenomes.RAST.CDS.1759

23. Ethanolamine ammonia-lyase (ETHAAL), EC 4.3.1.7
   Ethanolamine → Acetaldehyde + Ammonium  (cytosol)
   Genes: Paraburkholderia_fungorum_MAG_02__testmultiplegenomes.RAST.CDS.1958 or Paraburkholderia_fungorum_MAG_02__testmultiplegenomes.RAST.CDS.1957

24. glucosamine-1-phosphate N-acetyltransferase (G1PACT), EC 2.3.1.157, 2.3.1.4
   Acetyl-CoA + D-Glucosamine 1-phosphate → N-Acetyl-D-glucosamine 1-phosphate + CoA + H+  (cytosol)
   Genes: Paraburkholderia_fungorum_MAG_02__testmultiplegenomes.RAST.CDS.6211 and Paraburkholderia_fungorum_MAG_02__testmultiplegenomes.RAST.CDS.6211

25. glutamine synthetase (uaaAgld) (GLNSP1), EC 6.3.1.2
   ATP + Ammonium + Undecaprenyl-diphospho-N-acetylmuramoyl-(N-acetylglucosamine)-L-alanyl-D-glutamyl-L-lysyl-D-alanyl-D-alanine → ADP + H+ + phosphate + Undecaprenyl-diphospho-N-acetylmuramoyl-(N-acetylglucosamine)-L-alanyl-D-glutaminyl-L-lysyl-D-alanyl-D-alanine  (cytosol)
   Genes: Paraburkholderia_fungorum_MAG_02__testmultiplegenomes.RAST.CDS.1759

26. murein D,D-endopeptidase (murein4px4px4p) (periplasm) (MDDEP4)
   H2O + three disacharide linked murein units (tetrapeptide crosslinked tetrapeptide (A2pm->D-ala) & tetrapeptide corsslinked tetrapepti... <Preview truncated at 128 characters> ⇌ three disacharide linked murein units (tetrapeptide crosslinked tetrapeptide (A2pm->D-ala), one uncrosslinked tetrapaptide) (mid... <Preview truncated at 128 characters>  (cytosol)
   Genes: Paraburkholderia_fungorum_MAG_02__testmultiplegenomes.RAST.CDS.1131 or Paraburkholderia_fungorum_MAG_02__testmultiplegenomes.RAST.CDS.8641

27. phosphoglucosamine mutase (PGAMT), EC 5.4.2.10
   D-Glucosamine 1-phosphate ⇌ D-Glucosamine 6-phosphate  (cytosol)
   Genes: Paraburkholderia_fungorum_MAG_02__testmultiplegenomes.RAST.CDS.3086

28. DTDP-4-Dehydrorhamnose 3, 5-Epimerase (TDPDRE), EC 5.1.3.13
   dTDP-4-dehydro-6-deoxy-alpha-D-glucose(2-) → dTDP-4-dehydro-6-deoxy-L-mannose(2-)  (cytosol)
   Genes: Paraburkholderia_fungorum_MAG_02__testmultiplegenomes.RAST.CDS.381 or Paraburkholderia_fungorum_MAG_02__testmultiplegenomes.RAST.CDS.7284

29. UDP-N-acetylmuramoyl-L-alanyl-D-glutamyl-L-lysine:alanyl-D-alanine (UAAGLAA)
   D-Alanyl-D-alanine + ATP + UDP-N-acetylmuramoyl-L-alanyl-gamma-D-glutamyl-L-lysine ⇌ ADP + H+ + phosphate + UDP-N-acetylmuramoyl-L-alanyl-gamma-D-glutamyl-L-lysyl-D-alanyl-D-alanine  (cytosol)
   Genes: Paraburkholderia_fungorum_MAG_02__testmultiplegenomes.RAST.CDS.5788

30. UDP-N-acetylenolpyruvoylglucosamine reductase (UAPGR), EC 1.3.1.98
   H+ + NADPH + UDP-N-acetyl-3-O-(1-carboxyvinyl)-D-glucosamine → NADP+ + UDP-N-acetylmuramate  (cytosol)
   Genes: Paraburkholderia_fungorum_MAG_02__testmultiplegenomes.RAST.CDS.3391

31. UDP-N-acetylmuramoyl-L-alanine synthetase (UAMAS), EC 6.3.2.8
   L-alanine + ATP + UDP-N-acetylmuramate → ADP + H+ + phosphate + UDP-N-acetylmuramoyl-L-alanine  (cytosol)
   Genes: Paraburkholderia_fungorum_MAG_02__testmultiplegenomes.RAST.CDS.5783

32. UDP-N-acetylmuramoyl-L-alanyl-D-glutamate synthetase (UAMAGS), EC 6.3.2.9
   ATP + D-Glutamate + UDP-N-acetylmuramoyl-L-alanine → ADP + H+ + phosphate + UDP-N-acetylmuramoyl-L-alanyl-D-glutamate  (cytosol)
   Genes: Paraburkholderia_fungorum_MAG_02__testmultiplegenomes.RAST.CDS.5786

33. UDP-N-acetylmuramoyl-L-alanyl-D-glutamyl-meso-2,6-diaminopimelate synthetase (UAAGDS), EC 6.3.2.13
   meso-2,6-Diaminoheptanedioate + ATP + UDP-N-acetylmuramoyl-L-alanyl-D-glutamate → ADP + H+ + phosphate + UDP-N-acetylmuramoyl-L-alanyl-D-gamma-glutamyl-meso-2,6-diaminopimelate  (cytosol)
   Genes: Paraburkholderia_fungorum_MAG_02__testmultiplegenomes.RAST.CDS.5789